# Mismatch repair - Carnobacterium inhibens
KEGG pathway caw03430
Organism: Carnobacterium inhibens (Prokaryotes > Bacteria > Bacilli > Carnobacterium)
The steps and any description are KEGG's general ones. This genome's genes are matched to them by orthology.
Class: Genetic Information Processing > Replication and repair

DNA mismatch repair (MMR) is a highly conserved biological pathway that plays a key role in maintaining genomic stability. MMR corrects DNA mismatches generated during DNA replication, thereby preventing mutations from becoming permanent in dividing cells. MMR also suppresses homologous recombination and was recently shown to play a role in DNA damage signaling. Defects in MMR are associated with genome-wide instability, predisposition to certain types of cancer including HNPCC, resistance to certain chemotherapeutic agents, and abnormalities in meiosis and sterility in mammalian systems. The Escherichia coli MMR pathway has been extensively studied and is well characterized. In E. coli, the mismatch-activated MutS-MutL-ATP complex licenses MutH to incise the nearest unmethylated GATC sequence. UvrD and an exonuclease generate a gap. This gap is filled by pol III and DNA ligase. The GATC sites are then methylated by Dam. Several human MMR proteins have been identified based on their homology to E. coli MMR proteins. These include human homologs of MutS and MutL. Although E. coli MutS and MutL proteins are homodimers, human MutS and MutL homologs are heterodimers. The role of hemimethylated dGATC sites as a signal for strand discrimination is not conserved from E. coli to human. Human MMR is presumed to be nick-directed in vivo, and is thought to discriminate daughter and template strands using a strand-specific nick.

## Genes
  Q783_03030: DNA mismatch repair protein MutS [K03555]
  Q783_02635: DNA mismatch repair protein MutS [K07456]
  Q783_03035: DNA mismatch repair protein MutL [K03572]
  Q783_07430: ATP-dependent DNA helicase PcrA [K03657; EC 5.6.2.4]
  Q783_09345: DNA damage-inducible protein [K03657; EC 5.6.2.4]
  Q783_02885: exodeoxyribonuclease VII large subunit [K03601; EC 3.1.11.6]
  Q783_02890: exodeoxyribonuclease VII small subunit [K03602; EC 3.1.11.6]
  Q783_05695: single-stranded DNA exonuclease RecJ [K07462; EC 3.1.-.-]
  Q783_07725: single-stranded DNA-binding protein [K03111]
  Q783_00045: single-stranded DNA-binding protein [K03111]
  Q783_04555: DNA polymerase III subunit epsilon [K02337; EC 2.7.7.7]
  polC (Q783_04930): DNA polymerase III subunit alpha [K03763; EC 2.7.7.7]
  Q783_00010: DNA polymerase III subunit beta [K02338; EC 2.7.7.7]
  Q783_00855: DNA polymerase III subunit gamma/tau [K02343; EC 2.7.7.7]
  Q783_04205: DNA polymerase III subunit delta [K02340; EC 2.7.7.7]
  Q783_00890: DNA polymerase III subunit delta' [K02341; EC 2.7.7.7]
  Q783_08530: DNA polymerase III subunit alpha [K02342; EC 2.7.7.7]
  Q783_01865: DNA polymerase III subunit epsilon [K02342; EC 2.7.7.7]
  Q783_07425: DNA ligase LigA [K01972; EC 6.5.1.2]
